DTTP biosynthesis in Bradyrhizobium nanningense

Class: Pyrimidine metabolism. Proteins placed by automatic annotation (unreviewed entries).

Member: thymidylate synthase (EC 2.1.1.45). Genes: thyA (XH99_15415, A0A4Q0S3R4)
  dUMP + (6R)-5,10-methylene-5,6,7,8-tetrahydrofolate = 7,8-dihydrofolate + dTMP [RHEA:12104]
